Selenocysteinyl-tRNA(Sec) biosynthesis in Prosthecobacter gellanilyticus

Class: Aminoacyl-tRNA biosynthesis. Proteins placed by automatic annotation (unreviewed entries).

Sub-pathway: L-seryl-tRNA(Sec) from L-serine and tRNA(Sec)
Step 1 of 1: serine--tRNA ligase (EC 6.1.1.11). Genes: serS (BGE01nite_18740, A0A512M788)
  tRNA(Ser) + L-serine + ATP = L-seryl-tRNA(Ser) + AMP + diphosphate + H(+) [RHEA:12292]
  tRNA(Sec) + L-serine + ATP = L-seryl-tRNA(Sec) + AMP + diphosphate + H(+) [RHEA:42580]
